Carnitine metabolism in Gemmobacter lutimaris

Class: Amine and polyamine metabolism. Proteins placed by automatic annotation (unreviewed entries).

Member: carnitine 3-dehydrogenase (EC 1.1.1.108). Genes: D2N39_08860 (A0A398BU77)
  carnitine + NAD(+) = 3-dehydrocarnitine + NADH + H(+) [RHEA:19265]
